Organism: Quercus lobata
Source: ValleyoakCyc enzyme list, placed on PMN pathways by enzyme name (computationally predicted pathway/genome database)

Steps:
1. L-selenocysteine + S-adenosyl-L-methionine => Se-methyl-L-selenocysteine + S-adenosyl-L-homocysteine + H+ (EC 2.1.1.280)
   enzyme: selenocysteine methyltransferase, encoded by QL01P042778, QL12P020734
2. Se-methyl-L-selenocysteine + H2O => methaneselenol + pyruvate + ammonium (EC 4.4.1.11)
   no enzyme is linked to this step in the database

Genes (2): QL01P042778, QL12P020734

This is the pathway seleno-amino acid detoxification and volatilization III

Identifier: PWY-6933
Synonyms: Se volatilization III; Se-amino acid detoxification and volatilization III; selenium volatilization III; seleno-compound volatilization III; dimethyldiselenide biosynthesis; DMeDSe biosynthesis; DMDSe biosynthesis
Pathway class: Seleno-Amino Acid Detoxification
Linked pathways: L-selenocysteine -> seleno-amino acid biosynthesis (plants)
Evidence in the reference record: computational

Summary (from the reference record of this pathway):
General Background Selenium is an essential micronutrient for animals and humans but has not yet been proven to be an essential micronutrient for land plants [PMID 11683552, 16307305]. There is evidence, however, of Chlamydomonas proteins that contains a selenocysteine residue suggesting that algal species might also require Se0 [PMID 17105189, 12110581]. The health requirement of Se0 for humans and animals can be met by crops and forage plants that contain selenocompounds. Helianthus annuus among the oilseed crops was shown to be a good source for this micronutrient [PMID 15012198]. In addition, there is evidence that certain seleno-compounds, including selenomethylselenocysteine, have anti-carcinogenic properties [PMID 21213327, 14748935]. Despite its importance as a micronutrient, higher concentrations of Se0 are toxic to humans, other animals, and plants largely because transporters and enzymes involved in sulfur and sulfo-compound metabolism can often erroneously substitute Se0 for sulfur and can misincorporate seleno-amino acids into proteins [PMID 21913064, 12753978, 16661781]. In general, plants take up both selenate and selenite from soil. A series of reduction steps converts selenate to selenide / hydrogen selenide and this is assimilated into the seleno-amino acids selenocysteine and selenomethionine [PMID 19309459]. In Se accumulator plants, these seleno-amino acids may be modified to create organic seleno-compounds for storage. Seasonal weeds like Silene gallica and Avena sterilis ludoviciana along with perennial weeds like Cirsium arvense employ this strategy and accumulate high amounts of Se0 [PMID 19800657]. Se accumulation can help to protect plants against attacks by prairie dogs, insects, and fungi (see refs in [PMID 21628258]). Other plants, like Arabidopsis thaliana col generate seleno-compounds as well, but rather than storing them, they transform them into less toxic volatile compounds such as dimethyl diselenide (DMDSe) that can then be released from the plants [PMID 10759525]. This process is also called phytovolatilization [PMID 19656903]. While these strategies directly benefit the plants that employ them, they can also be put to use for the phytoremediation of seleniferous soils that contain dangerously high amounts of Se0. Numerous insights into endogenous seleno-compound metabolism in plants have been gained through efforts to engineer plants that show improved selenium phytoremediation abilities [PMID 15005814, 19800657, 19893365, 17445958, 10759525]. About this pathway To reduce the risk of misincorporating selenocysteine into proteins, this compound can be methylated to form the non-coding seleno-amino acid selenomethylselenocysteine. Some Se hyperaccumulating plants may contain very high levels of this compound. In addition Se-non-accumulators and accumulators may also further metabolize selenomethylselenocysteine to produce the volatile dimethyl diselenide. For example, this compound, and not dimethyl selenide appears to be the only seleno-volatile compound produced by the hyperaccumulator Astragalus bisulcatus whereas both are made by Brassica juncea [PMID 14671009]. The exact steps involved in this pathway have not been elucidated. It is possible that a series of reactions involving first a selenium methylselenocysteine selenoxide intermediate and then a methaneseleniol intermediate are required, similar to the enzymatic steps observed for dimethyldisulfide biosynthesis [PMID 16307305]. It is also possible that some of the selenocysteine can be shunted toward dimethyl selenide production if enzymes such as the bacterial thiopurine methyltransferase are found to occur in plants [PMID 12003960, 16307305]. Selenocysteine may also be used to form L-γ-glutamyl-Se-methylselenocysteine as this compound has been seen to accumulate in Arabidopsis over-expressing a selenocysteine methyltransferase enzyme and natively, in the hyperaccumulator Astragalus bisulcatus [PMID 5370015, 16307305].
